Methane metabolism - Paenibacillus urinalis
KEGG pathway pui00680
Organism: Paenibacillus urinalis (Prokaryotes > Bacteria > Bacilli > Paenibacillus)
Derived from the reference map by orthology, which does not show that the pathway is active here.
Class: Metabolism > Energy metabolism

Formaldehyde assimilation, ribulose monophosphate pathway (module M00345, complete in this genome):
1) D-Ribulose 5-phosphate + Formaldehyde <=> D-arabino-Hex-3-ulose 6-phosphate (R05338, EC 4.1.2.43). Catalysed by 3-hexulose-6-phosphate synthase: hxlA (PUW25_10540), hxlA (PUW25_26985).
2) D-arabino-Hex-3-ulose 6-phosphate <=> D-Fructose 6-phosphate (R05339, EC 5.3.1.27). Catalysed by 6-phospho-3-hexuloisomerase: hxlB (PUW25_10545), hxlB (PUW25_26980).
3) D-Fructose 6-phosphate => D-Fructose 1,6-bisphosphate. ATP + D-Fructose 6-phosphate <=> ADP + D-Fructose 1,6-bisphosphate (R00756, EC 2.7.1.11). Catalysed by 6-phosphofructokinase 1: pfkA (PUW25_08740).
4) D-Fructose 1,6-bisphosphate <=> D-Glyceraldehyde 3-phosphate. D-Fructose 1,6-bisphosphate <=> Glycerone phosphate + D-Glyceraldehyde 3-phosphate (R01068, EC 4.1.2.13). Catalysed by fructose-bisphosphate aldolase, class II: fba (PUW25_00585).

Serine biosynthesis, glycerate-3P => serine (module M00020, complete in this genome):
1) 3-Phospho-D-glycerate => 3-Phosphonooxypyruvate. 3-Phospho-D-glycerate + NAD+ <=> 3-Phosphonooxypyruvate + NADH + H+ (R01513, EC 1.1.1.95). Catalysed by D-3-phosphoglycerate dehydrogenase / 2-oxoglutarate reductase: PUW25_11010, serA (PUW25_17045).
2) 3-Phosphonooxypyruvate => O-Phospho-L-serine. O-Phospho-L-serine + 2-Oxoglutarate <=> 3-Phosphonooxypyruvate + L-Glutamate (R04173, EC 2.6.1.52). Catalysed by phosphoserine aminotransferase: serC (PUW25_07795).
3) O-Phospho-L-serine => L-Serine. O-Phospho-L-serine + H2O <=> L-Serine + Orthophosphate (R00582, EC 3.1.3.3). Catalysed by phosphoserine phosphatase: PUW25_16255.

Further reactions:
- Glycine => L-Serine. 5,10-Methylenetetrahydrofolate + Glycine + H2O <=> Tetrahydrofolate + L-Serine (R00945, EC 2.1.2.1). Catalysed by glycine hydroxymethyltransferase: PUW25_03015, PUW25_22910.
- 2-Phospho-D-glycerate <=> Phosphoenolpyruvate. 2-Phospho-D-glycerate <=> Phosphoenolpyruvate + H2O (R00658, EC 4.2.1.11). Catalysed by enolase 1/2/3: eno (PUW25_00860).
- Phosphoenolpyruvate => Oxaloacetate. Orthophosphate + Oxaloacetate <=> H2O + Phosphoenolpyruvate + CO2 (R00345, EC 4.1.1.31). Catalysed by phosphoenolpyruvate carboxylase: ppc (PUW25_21925).
- Oxaloacetate => (S)-Malate. (S)-Malate + NAD+ <=> Oxaloacetate + NADH + H+ (R00342, EC 1.1.1.37). Catalysed by malate dehydrogenase: mdh (PUW25_08135).
- Acetate <=> Acetyl phosphate. ATP + Acetate <=> ADP + Acetyl phosphate (R00315, EC 2.7.2.1). Catalysed by acetate kinase: PUW25_16670.
- Acetate <=> Acetyl-CoA. ATP + Acetate + CoA <=> AMP + Diphosphate + Acetyl-CoA (R00235, EC 6.2.1.1). Catalysed by acetyl-CoA synthetase: PUW25_04770, acsA (PUW25_18115).
- (2R)-O-Phospho-3-sulfolactate => (2R)-3-Sulfolactate. (2R)-O-Phospho-3-sulfolactate + H2O <=> (2R)-3-Sulfolactate + Orthophosphate (R05789, EC 3.1.3.71). Catalysed by 2-phosphosulfolactate phosphatase: PUW25_17440.
- (2R)-3-Sulfolactate => 3-Sulfopyruvate. (2R)-3-Sulfolactate + NAD+ <=> 3-Sulfopyruvate + NADH + H+ (R07136, EC 1.1.1.37). Catalysed by malate dehydrogenase: mdh.
- D-Fructose 1,6-bisphosphate => D-Fructose 6-phosphate. D-Fructose 1,6-bisphosphate + H2O <=> D-Fructose 6-phosphate + Orthophosphate (R00762, EC 3.1.3.11). Catalysed by fructose-1,6-bisphosphatase II: glpX (PUW25_15485).
- L-Serine => 5,10-Methylenetetrahydromethanopterin. L-Serine + 5,6,7,8-Tetrahydromethanopterin <=> 5,10-Methylenetetrahydromethanopterin + Glycine + H2O (R09099, EC 2.1.2.1). Catalysed by glycine hydroxymethyltransferase: PUW25_03015, PUW25_22910.
- 2-Phospho-D-glycerate <=> 3-Phospho-D-glycerate (R01518, EC 5.4.2.11, 5.4.2.12). Catalysed by 2,3-bisphosphoglycerate-dependent phosphoglycerate mutase: PUW25_06515, PUW25_10440; 2,3-bisphosphoglycerate-independent phosphoglycerate mutase: gpmI (PUW25_00855).
- S-(Hydroxymethyl)glutathione => S-Formylglutathione. S-(Hydroxymethyl)glutathione + NAD+ <=> S-Formylglutathione + NADH + H+ (R06983, EC 1.1.1.284). Catalysed by S-(hydroxymethyl)glutathione dehydrogenase / alcohol dehydrogenase: PUW25_15795.

Modules complete in this genome:
- Serine biosynthesis, glycerate-3P => serine (M00020)
- Formaldehyde assimilation, ribulose monophosphate pathway (M00345)
